Organism: Sphingomonas populi. Proteins placed by automatic annotation (unreviewed entries).

Sub-pathway: L-homocysteine from S-adenosyl-L-homocysteine
Step 1 of 1: adenosylhomocysteinase (EC 3.13.2.1). Genes: ahcY (EWE75_14805, A0A4Q6XUU8)
  S-adenosyl-L-homocysteine + H2O = L-homocysteine + adenosine [RHEA:21708]

Pathway: L-homocysteine biosynthesis (amino-acid biosynthesis) in Sphingomonas populi.
